FAD biosynthesis in Vibrio ezurae NBRC 102218

Class: Cofactor biosynthesis. Proteins placed by automatic annotation (unreviewed entries).

Sub-pathway: FAD from FMN
Step 1 of 1: FAD synthase (EC 2.7.7.2); riboflavin kinase (EC 2.7.1.26). Genes: ribF (VEZ01S_52_00350, U3B6X4)
  FMN + ATP + H(+) = FAD + diphosphate [RHEA:17237]
  riboflavin + ATP = FMN + ADP + H(+) [RHEA:14357]
